Organism: Enterococcus faecium DO. Proteins placed by automatic annotation (unreviewed entries).

Sub-pathway: D-galactose 6-phosphate and beta-D-glucose from lactose 6-phosphate
Step 1 of 1: 6-phospho-beta-galactosidase (EC 3.2.1.85). Genes: lacG (HMPREF0351_10030, Q3XYZ7)
  a 6-phospho-beta-D-galactoside + H2O = D-galactose 6-phosphate + an alcohol [RHEA:24568]

Pathway: lactose degradation (carbohydrate metabolism) in Enterococcus faecium DO.
